# Amino sugar and nucleotide sugar metabolism - Salinivirga cyanobacteriivorans
KEGG pathway blq00520
Organism: Salinivirga cyanobacteriivorans (Prokaryotes > Bacteria > Bacteroidota > Salinivirga)
Projected from a reference pathway through KEGG orthologs, so not all of it need apply to this organism.
Class: Metabolism > Glycan biosynthesis and metabolism

GDP-D-Rha4N biosynthesis, Fru-6P => GDP-D-Rha4N (module M01006, complete in this genome):
1) D-Fructose 6-phosphate <=> D-Mannose 6-phosphate. D-Mannose 6-phosphate <=> D-Fructose 6-phosphate (R00772, EC 5.3.1.8). Catalysed by mannose-6-phosphate isomerase: yvyI (L21SP5_02937).
2) D-Mannose 6-phosphate <=> D-Mannose 1-phosphate (R01818, EC 5.4.2.8). Catalysed by phosphomannomutase: algC_2 (L21SP5_03463), algC_1 (L21SP5_02357).
3) D-Mannose 1-phosphate <=> GDP-mannose. GTP + D-Mannose 1-phosphate <=> Diphosphate + GDP-mannose (R00885, EC 2.7.7.13). Catalysed by mannose-1-phosphate guanylyltransferase: algA_1 (L21SP5_01597), algA_2 (L21SP5_02453).
4) GDP-mannose => GDP-4-dehydro-6-deoxy-D-mannose. GDP-mannose <=> GDP-4-dehydro-6-deoxy-D-mannose + H2O (R00888, EC 4.2.1.47). Catalysed by GDPmannose 4,6-dehydratase: gmd (L21SP5_01963).
5) GDP-4-dehydro-6-deoxy-D-mannose => GDP-4-amino-4,6-dideoxy-alpha-D-mannose. GDP-4-amino-4,6-dideoxy-alpha-D-mannose + 2-Oxoglutarate <=> GDP-4-dehydro-6-deoxy-D-mannose + L-Glutamate (R10460, EC 2.6.1.102). Catalysed by perosamine synthetase: arnB_3 (L21SP5_02127), epsN (L21SP5_00553).

UDP-GlcA/GalA biosynthesis, UDP-Glc => UDP-GlcA => UDP-GalA (module M00999, complete in this genome):
1) UDP-glucose => UDP-glucuronate. UDP-glucose + H2O + 2 NAD+ <=> UDP-glucuronate + 2 NADH + 2 H+ (R00286, EC 1.1.1.22). Catalysed by UDPglucose 6-dehydrogenase: tuaD (L21SP5_02927).
2) UDP-glucuronate <=> UDP-D-galacturonate (R01385, EC 5.1.3.6). Catalysed by UDP-glucuronate 4-epimerase: galE_1 (L21SP5_00608).

UDP-MurNAc biosynthesis, Fru-6P => UDP-MurNAc (module M00995, partly present):
1) D-Fructose 6-phosphate => D-Glucosamine 6-phosphate. L-Glutamine + D-Fructose 6-phosphate <=> L-Glutamate + D-Glucosamine 6-phosphate (R00768, EC 2.6.1.16). Catalysed by glutamine---fructose-6-phosphate transaminase (isomerizing): glmS (L21SP5_02374).
2) D-Glucosamine 6-phosphate <=> alpha-D-Glucosamine 1-phosphate. Reaction R02060. No gene is listed for this step.
3) alpha-D-Glucosamine 1-phosphate => N-Acetyl-alpha-D-glucosamine 1-phosphate. Reaction R05332. No gene is listed for this step.
4) N-Acetyl-alpha-D-glucosamine 1-phosphate => UDP-N-acetyl-alpha-D-glucosamine. Reaction R00416. No gene is listed for this step.
5) UDP-N-acetyl-alpha-D-glucosamine => UDP-N-acetyl-3-(1-carboxyvinyl)-D-glucosamine. Phosphoenolpyruvate + UDP-N-acetyl-alpha-D-glucosamine <=> UDP-N-acetyl-3-(1-carboxyvinyl)-D-glucosamine + Orthophosphate (R00660, EC 2.5.1.7). Catalysed by UDP-N-acetylglucosamine 1-carboxyvinyltransferase: murA (L21SP5_03327).
6) UDP-N-acetyl-3-(1-carboxyvinyl)-D-glucosamine => UDP-N-acetylmuramate. UDP-N-acetylmuramate + NAD+ <=> UDP-N-acetyl-3-(1-carboxyvinyl)-D-glucosamine + NADH + H+ (R03191, EC 1.3.1.98). Catalysed by UDP-N-acetylmuramate dehydrogenase: murB (L21SP5_00635). Alternatively: UDP-N-acetylmuramate + NADP+ <=> UDP-N-acetyl-3-(1-carboxyvinyl)-D-glucosamine + NADPH + H+ (R03192, EC 1.3.1.98). Catalysed by UDP-N-acetylmuramate dehydrogenase: murB.

UDP-Glc biosynthesis, Glc => UDP-Glc (module M00549, partly present):
1) alpha-D-Glucose => alpha-D-Glucose 6-phosphate. ATP + alpha-D-Glucose <=> ADP + alpha-D-Glucose 6-phosphate (R01786, EC 2.7.1.2). Catalysed by glucokinase: glkA (L21SP5_01001). Alternatively: Polyphosphate + alpha-D-Glucose <=> Polyphosphate + alpha-D-Glucose 6-phosphate (R02189, EC 2.7.1.63). Catalysed by polyphosphate glucokinase: ppgK (L21SP5_00580).
2) alpha-D-Glucose 6-phosphate <=> D-Glucose 1-phosphate. D-Glucose 1-phosphate <=> alpha-D-Glucose 6-phosphate (R00959, EC 5.4.2.2). Catalysed by phosphoglucomutase: pgcA (L21SP5_01231).
3) D-Glucose 1-phosphate <=> UDP-glucose. Reaction R00289. No gene is listed for this step.

UDP-MurNAc biosynthesis, anhMurNAc => UDP-MurNAc (module M00996, partly present):
1) 1,6-Anhydro-N-acetyl-beta-muramate => N-Acetylmuramic acid 6-phosphate. ATP + 1,6-Anhydro-N-acetyl-beta-muramate + H2O <=> ADP + N-Acetylmuramic acid 6-phosphate (R12755, EC 2.7.1.170). Catalysed by anhydro-N-acetylmuramic acid kinase: anmK (L21SP5_01613).
2) N-Acetylmuramic acid 6-phosphate => N-Acetylmuramate. Reaction R11785. No gene is listed for this step.
3) N-Acetylmuramate => N-Acetylmuramic acid alpha-1-phosphate. Reaction R11024. No gene is listed for this step.
4) N-Acetylmuramic acid alpha-1-phosphate => UDP-N-acetylmuramate. N-Acetylmuramic acid alpha-1-phosphate + UTP <=> UDP-N-acetylmuramate + Diphosphate (R11025, EC 2.7.7.99). Catalysed by N-acetyl-alpha-D-muramate 1-phosphate uridylyltransferase: L21SP5_00484.

Further reactions:
* UDP-glucuronate => UDP-D-xylose. UDP-glucuronate <=> UDP-D-xylose + CO2 (R01384, EC 4.1.1.35). Catalysed by UDP-glucuronate decarboxylase: L21SP5_01427, L21SP5_02009.
* UDP-glucose <=> UDP-alpha-D-galactose (R00291, EC 5.1.3.2). Catalysed by UDP-glucose 4-epimerase: rffG (L21SP5_02126), galE_2 (L21SP5_01819).
* UDP-N-acetyl-alpha-D-glucosamine <=> UDP-N-acetyl-D-galactosamine (R00418, EC 5.1.3.7). Catalysed by UDP-N-acetylglucosamine/UDP-N-acetyl-alpha-D-glucosaminouronate 4-epimerase: L21SP5_01618.
* Chitobiose => N-Acetyl-D-glucosamine. Chitobiose + H2O <=> 2 N-Acetyl-D-glucosamine (R00022, EC 3.2.1.52). Catalysed by beta-N-acetylhexosaminidase: L21SP5_03933; hexosaminidase: exo_I (L21SP5_00434).
* alpha-D-Glucose 6-phosphate <=> beta-D-Fructose 6-phosphate (R02740, EC 5.3.1.9). Catalysed by glucose-6-phosphate isomerase: pgi (L21SP5_01185).
* alpha-D-Glucose 6-phosphate <=> D-Fructose 6-phosphate (R13199, EC 5.3.1.9). Catalysed by glucose-6-phosphate isomerase: pgi.
* D-Glucose 1-phosphate <=> CDP-glucose. CTP + D-Glucose 1-phosphate <=> Diphosphate + CDP-glucose (R00956, EC 2.7.7.33). Catalysed by glucose-1-phosphate cytidylyltransferase: rfbF_2 (L21SP5_02121).
* GDP-L-fucose <=> GDP-4-dehydro-6-deoxy-D-mannose. GDP-L-fucose + NADP+ <=> GDP-4-dehydro-6-deoxy-D-mannose + NADPH + H+ (R05692, EC 1.1.1.271). Catalysed by GDP-L-fucose synthase: fcl (L21SP5_01962).

Other genes on the map:
* wbpB (L21SP5_01622): UDP-N-acetyl-2-amino-2-deoxy-D-glucuronate oxidase [K13016; EC 1.1.1.335]
* wbpE (L21SP5_01619): UDP-2-acetamido-2-deoxy-3-oxo-D-glucuronate aminotransferase [K13017; EC 2.6.1.98]
* wbpD (L21SP5_01620): UDP-2-acetamido-3-amino-2,3-dideoxy-D-glucuronate N-acetyltransferase [K13018; EC 2.3.1.201]
* wbpA (L21SP5_01623): UDP-N-acetyl-D-glucosamine 6-dehydrogenase [K02474; EC 1.1.1.136, 1.1.1.-]
* rfbG (L21SP5_02122): CDP-glucose 4,6-dehydratase [K01709; EC 4.2.1.45]

Modules complete in this genome:
* UDP-GlcA/GalA biosynthesis, UDP-Glc => UDP-GlcA => UDP-GalA (M00999)
* GDP-D-Rha4N biosynthesis, Fru-6P => GDP-D-Rha4N (M01006)
* GDP-Man biosynthesis, Fru-6P => GDP-Man (M01000)
